Organism: Solanum lycopersicum
Source: MapMan bin assignment (MapMan store resource 539)

Catalytic component POL2/POLE1 (1):
Solyc11g067140

Non-catalytic component Dpb2 (1):
LOC101254462

Non-catalytic component Dpb4 (1):
- LOC101260506 (DNA polymerase II subunit B4)

MapMan bin: Cell division > DNA replication > elongation > DNA polymerase epsilon complex
Identifier: 13.1.3.3
Parent bin: Cell division > DNA replication > elongation
Child terms with annotated genes: Cell division > DNA replication > elongation > DNA polymerase epsilon complex > catalytic component POL2/POLE1 (1); Cell division > DNA replication > elongation > DNA polymerase epsilon complex > non-catalytic component Dpb2 (1); Cell division > DNA replication > elongation > DNA polymerase epsilon complex > non-catalytic component Dpb4 (1)
